Target: SPIN1
Organism: Homo sapiens
Evidence: text mining, prediction, high-throughput screens or automatic expansion of pathway diagrams; not curated as such by hand
Identifier: Q9Y657
Protein name: Spindlin-1

Text-mined or predicted regulation:
- Transcription factors without a cited paper, each regulates transcription of SPIN1: CEBPA, E2F4, EGR1, ESR1, FOS, FOXA1, GATA3, HNF4A, RUNX1 [PAZAR, DoRothEA confidence D]; CTCF [ARACNe-GTEx, HOCOMOCO, JASPAR, PAZAR, DoRothEA confidence B]; SMAD4 [ARACNe-GTEx, ReMap, DoRothEA confidence C]; STAT1 [JASPAR, PAZAR, DoRothEA confidence C]; TFAP2C [HOCOMOCO, JASPAR, PAZAR, DoRothEA confidence C]; ZEB1 [ENCODE-proximal]